One subsystem of 16bestgem Nannochloropsis gaditana, a genome-scale metabolic model of Microchloropsis gaditana: 4 reactions and 6 genes.

1. serine palmitoyltransferase
   palmitoyl-CoA + L-serine + H+ -> 3-dehydrosphinganine + CO2 + coenzyme A  (cytosol)
   Genes: (Naga_100065g6) or (Naga_100057g34)

2. Sphinganine:NADP+ 3-oxidoreductase
   3-dehydrosphinganine + NADPH + H+ -> sphinganine + NADP+  (cytosol)
   Genes: Naga_100106g4

3. RXN-7792
   an acyl-CoA + sphinganine -> a dihydroceramide + coenzyme A + H+  (cytosol)
   Genes: (Naga_100200g8 and Naga_100012g44) or (Naga_100012g44) or (Naga_100200g8)

4. RXN-16332
   a dihydroceramide + dioxygen + 2 a ferrocytochrome b5 + 2 H+ -> 2 H2O + a sphingosine ceramide + 2 a ferricytochrome b5  (cytosol)
   Genes: Naga_100193g7

Subsystem: ceramide de novo biosynthesis